Organism: Xylella fastidiosa 9a5c, genome GCF_000006725.1 (Gammaproteobacteria); 34 of 67 orthologous groups of one pathway present.

- DusA, tRNA-dihydrouridine synthase (COG0042; EC 1.3.1.91): XF_RS01620 (WP_010892918.1, 340 aa)
  (1) 5,6-dihydrouridine(20) in tRNA + NADP(+) = uridine(20) in tRNA + NADPH + H(+). (2) 5,6-dihydrouridine(20) in tRNA + NAD(+) = uridine(20) in tRNA + NADH + H(+)
- MiaA, tRNA A37 N6-isopentenylltransferase MiaA (COG0324; EC 2.5.1.75): XF_RS00370 (WP_010892637.1, 317 aa)
  adenosine(37) in tRNA + dimethylallyl diphosphate = N(6)-dimethylallyladenosine(37) in tRNA + diphosphate
- MiaB, tRNA A37 methylthiotransferase MiaB (COG0621; EC 2.8.4.3): XF_RS03875 (WP_010893426.1, 497 aa)
  N(6)-dimethylallyladenosine(37) in tRNA + (sulfur carrier)-SH + AH2 + 2 S-adenosyl-L-methionine = 2-methylsulfanyl-N(6)-dimethylallyladenosine(37) in tRNA + (sulfur carrier)-H + 5'-deoxyadenosine + L-methionine + A + S-adenosyl-L-homocysteine + 2 H(+)
- TsaB, tRNA A37 threonylcarbamoyladenosine modification protein TsaB (COG1214): XF_RS06485 (WP_010894034.1, 229 aa)
- TsaC, tRNA A37 threonylcarbamoyladenosine synthetase subunit TsaC/SUA5/YrdC (COG0009; EC 2.7.7.87): XF_RS03940 (WP_010893439.1, 187 aa)
  L-threonine + hydrogencarbonate + ATP = L-threonylcarbamoyladenylate + diphosphate + H2O
- TsaD, tRNA A37 threonylcarbamoyltransferase TsaD (COG0533; EC 2.3.1.234): XF_RS01805 (WP_010892964.1, 348 aa)
  L-threonylcarbamoyladenylate + adenosine(37) in tRNA = N(6)-L-threonylcarbamoyladenosine(37) in tRNA + AMP + H(+)
- TsaE, tRNA A37 threonylcarbamoyladenosine biosynthesis protein TsaE (COG0802): XF_RS03200 (WP_010893281.1, 162 aa)
- TcdA, tRNA A37 threonylcarbamoyladenosine dehydratase (COG1179): XF_RS06530 (WP_010894044.1, 276 aa)
- TrmB, tRNA G46 N7-methylase TrmB (COG0220; EC 2.1.1.33): XF_RS03335 (WP_010893307.1, 244 aa)
  guanosine(46) in tRNA + S-adenosyl-L-methionine = N(7)-methylguanosine(46) in tRNA + S-adenosyl-L-homocysteine
- TrmD, tRNA G37 N-methylase TrmD (COG0336; EC 2.1.1.228): XF_RS00455 (WP_010892655.1, 261 aa)
  guanosine(37) in tRNA + S-adenosyl-L-methionine = N(1)-methylguanosine(37) in tRNA + S-adenosyl-L-homocysteine + H(+)
- MnmA, tRNA U34 2-thiouridine synthase MnmA/TrmU, contains the PP-loop ATPase domain (COG0482; EC 2.8.1.13): XF_RS06065 (WP_010893941.1, 379 aa)
  S-sulfanyl-L-cysteinyl-[protein] + uridine(34) in tRNA + AH2 + ATP = 2-thiouridine(34) in tRNA + L-cysteinyl-[protein] + A + AMP + diphosphate + H(+)
- MnmE, tRNA U34 5-carboxymethylaminomethyl modifying GTPase MnmE/TrmE (COG0486): XF_RS12105 (WP_010895192.1, 451 aa)
- MnmG, tRNA U34 5-carboxymethylaminomethyl modifying enzyme MnmG/GidA (COG0445): XF_RS09125 (WP_010894559.1, 629 aa)
- PcnB, tRNA nucleotidyltransferase/poly(A) polymerase (COG0617; EC 2.7.7.72): XF_RS00960 (WP_010892768.1, 421 aa), XF_RS05730 (WP_010893866.1, 416 aa)
  a tRNA precursor + 2 CTP + ATP = a tRNA with a 3' CCA end + 3 diphosphate
- QueA, S-adenosylmethionine:tRNA-ribosyltransferase-isomerase (queuine synthetase) (COG0809; EC 2.4.99.17): XF_RS05540 (WP_042463646.1, 346 aa)
  7-aminomethyl-7-carbaguanosine(34) in tRNA + S-adenosyl-L-methionine = epoxyqueuosine(34) in tRNA + adenine + L-methionine + 2 H(+)
- QueC, 7-cyano-7-deazaguanine synthase (queuosine biosynthesis) (COG0603; EC 6.3.4.20): XF_RS08035 (WP_031336589.1, 230 aa)
  7-carboxy-7-carbaguanine + NH4(+) + 2 ATP = 7-cyano-7-carbaguanine + 2 AMP + 2 diphosphate + 2 H(+)
- QueD, 6-pyruvoyl-tetrahydropterin synthase (COG0720; EC 4.1.2.50): XF_RS00825 (WP_031336173.1, 118 aa)
  7,8-dihydroneopterin 3'-triphosphate + H2O = 6-carboxy-5,6,7,8-tetrahydropterin + triphosphate + acetaldehyde + 2 H(+)
- QueE, 7-carboxy-7-deazaguanine synthase NrdG/QueE (COG0602; EC:4.3.99.3): XF_RS08195 (WP_031336572.1, 217 aa)
  6-carboxy-5,6,7,8-tetrahydropterin + H(+) = 7-carboxy-7-carbaguanine + NH4(+)
- QueFC, NADPH-dependent 7-cyano-7-deazaguanine reductase QueF, C-terminal domain (COG0780; EC 1.7.1.13): XF_RS10310 (WP_010894829.1, 275 aa)
  7-aminomethyl-7-carbaguanine + 2 NADP(+) = 7-cyano-7-carbaguanine + 2 NADPH + 3 H(+)
- SpoU, tRNA G18 (ribose-2'-O)-methylase SpoU (COG0566; EC 2.1.1.34): XF_RS08600 (WP_010894443.1, 249 aa)
  guanosine(18) in tRNA + S-adenosyl-L-methionine = 2'-O-methylguanosine(18) in tRNA + S-adenosyl-L-homocysteine + H(+)
- TadA, tRNA(Arg) A34 adenosine deaminase TadA (COG0590; EC 3.5.4.33): XF_RS04340 (WP_010893531.1, 167 aa)
  adenosine(34) in tRNA + H2O + H(+) = inosine(34) in tRNA + NH4(+)
- RluF, tRNA(Tyr)-35 pseudouridylate synthase RluF (COG1187): XF_RS05105 (WP_010893710.1, 236 aa), XF_RS10620 (WP_010894897.1, 476 aa)
- Tgt, Queuine/archaeosine tRNA-ribosyltransferase (COG0343; EC 2.4.2.29): XF_RS00935 (WP_010892764.1, 384 aa)
  7-aminomethyl-7-carbaguanine + guanosine(34) in tRNA = 7-aminomethyl-7-carbaguanosine(34) in tRNA + guanine
- TilS, tRNA(Ile)-lysidine synthase TilS/MesJ or tRNA-C32 2-thiocytidine synthase TtcA (COG0037; EC 6.3.4.19;EC 2.8.1.-): XF_RS02390 (WP_010893095.1, 299 aa), XF_RS02740 (WP_010893183.1, 437 aa)
  cytidine(34) in tRNA(Ile2) + L-lysine + ATP = lysidine(34) in tRNA(Ile2) + AMP + diphosphate + H(+)
- Trm4, tRNA-C34 or C48 C5-methylase Trm4/Trm9 (COG0144; EC:2.1.1.229;EC 2.1.1.-): XF_RS03980 (WP_042462989.1, 429 aa)
  5-(carboxymethyl)uridine(34) in tRNA + S-adenosyl-L-methionine = 5-(2-methoxy-2-oxoethyl)uridine(34) in tRNA + S-adenosyl-L-homocysteine
- Trm7, tRNA-C32/G34 (ribose-2'-O)-methylase Trm7 (COG0293; EC 2.1.1.205): XF_RS00390 (WP_004085554.1, 213 aa)
  cytidine(32)/guanosine(34) in tRNA + 2 S-adenosyl-L-methionine = 2'-O-methylcytidine(32)/2'-O-methylguanosine(34) in tRNA + 2 S-adenosyl-L-homocysteine + 2 H(+)
- TrmA, tRNA/tmRNA/rRNA uracil-C5-methylase, TrmA/RlmC/RlmD family (COG2265; EC 2.1.1.35;EC 2.1.1.189;EC 2.1.1.190): XF_RS10225 (WP_010894804.1, 443 aa)
  uridine(54) in tRNA + S-adenosyl-L-methionine = 5-methyluridine(54) in tRNA + S-adenosyl-L-homocysteine + H(+); uridine(747) in 23S rRNA + S-adenosyl-L-methionine = 5-methyluridine(747) in 23S rRNA + S-adenosyl-L-homocysteine + H(+); uridine(1939) in 23S rRNA + S-adenosyl-L-methionine = 5-methyluridine(1939) in 23S rRNA + S-adenosyl-L-homocysteine + H(+)
- TrmJ, tRNA-C32,U32 (ribose-2'-O)-methylase TrmJ or a related methyltransferase (COG0565; EC 2.1.1.200): XF_RS10715 (WP_088371725.1, 263 aa)
  (1) cytidine(32) in tRNA + S-adenosyl-L-methionine = 2'-O-methylcytidine(32) in tRNA + S-adenosyl-L-homocysteine + H(+). (2) uridine(32) in tRNA + S-adenosyl-L-methionine = 2'-O-methyluridine(32) in tRNA + S-adenosyl-L-homocysteine + H(+)
- CmoM, tRNA-U34 5-carboxymethoxyuridine methylase CmoM (COG2227; EC:2.1.1.-): XF_RS05870 (WP_010893900.1, 303 aa), XF_RS10695 (WP_010894914.1, 246 aa)
- TapT, tRNA-U47 aminocarboxypropyltransferase TapT (COG1187; EC:2.5.1.25): XF_RS05105 (WP_010893710.1, 236 aa), XF_RS10620 (WP_010894897.1, 476 aa)
  a uridine in tRNA + S-adenosyl-L-methionine = a 3-[(3S)-3-amino-3-carboxypropyl]uridine in tRNA + S-methyl-5'-thioadenosine + H(+)
- TrmL, tRNA(Leu) C34 or U34 (ribose-2'-O)-methylase TrmL, contains SPOUT domain (COG0219; EC 2.1.1.207): XF_RS08550 (WP_023906464.1, 155 aa)
  (1) cytidine(34) in tRNA + S-adenosyl-L-methionine = 2'-O-methylcytidine(34) in tRNA + S-adenosyl-L-homocysteine + H(+). (2) 5-carboxymethylaminomethyluridine(34) in tRNA(Leu) + S-adenosyl-L-methionine = 5-carboxymethylaminomethyl-2'-O-methyluridine(34) in tRNA(Leu) + S-adenosyl-L-homocysteine + H(+)
- Trm14, tRNA-G6 N2-methylase Trm14 (COG0116; EC 2.1.1.256): XF_RS11550 (WP_010895065.1, 724 aa)
  guanosine(6) in tRNA + S-adenosyl-L-methionine = N(2)-methylguanosine(6) in tRNA + S-adenosyl-L-homocysteine + H(+)
- TruA, tRNA-U38,U39,U40 pseudouridine synthase TruA (COG0101; EC 5.4.99.12): XF_RS05775 (WP_031336816.1, 256 aa)
  uridine(38/39/40) in tRNA = pseudouridine(38/39/40) in tRNA
- TruB, tRNA-U55 pseudouridine synthase TruB (COG0130; EC 5.4.99.25): XF_RS01020 (WP_031336187.1, 300 aa)
  uridine(55) in tRNA = pseudouridine(55) in tRNA
Not found in this genome: MiaE (COG4445), Bud32 (COG3642), Pcc1 (COG2892), Trm11 (COG1041), MnmC (COG4121), QueG (COG1600), CCA1 (COG1746), Cgi121 (COG1617), Gcd14 (COG2519), Pus10 (COG1258), SEN2 (COG1676), SelU (COG2603), Tan1 (COG1818), Thg1 (COG4021), TiaS (COG1571), TmcA (COG1444), TmcAL (COG1323), Trl1 (COG5324), Trm5 (COG2520), TrmFO (COG1206), Dcm (COG0270), CmoB (COG0500), TrmK (COG2384), TrmN6 (COG4123), TrmO (COG1720), TrmR (COG4122), TrmY (COG1901), Trm1 (COG1867), Trm10 (COG2419), TruD (COG0585), Tyw1 (COG0731), Tyw3 (COG1590),  (COG2117)

Pathway or system: tRNA modification.
